Thiamine metabolism in unclassified Muribaculaceae (metagenomic species pangenome msp_0531)
Subsystem of Gut microbiome atlas model msp_0531, a genome-scale metabolic model of unclassified Muribaculaceae (metagenomic species pangenome msp_0531). It holds 10 reactions.
The model file names no subsystems; reactions are grouped by the subsystem or pathway that their identifiers have in BiGG, VMH, KEGG or MetaCyc, so a group may be only a fragment of its pathway.

1. 1-Deoxy-D-xylulose-5-phosphate pyruvate-lyase (carboxylating), EC 2.2.1.7
   Pyruvate + H+ + Glyceraldehyde3-phosphate => CO2 + 1-deoxy-D-xylulose5-phosphate  (cytosol)

2. Thiamin diphosphate phosphohydrolase, EC 3.6.1.15
   H2O + TPP => Phosphate + H+ + Thiamine phosphate  (cytosol)

3. ATP:thiamin-phosphate phosphotransferase, EC 2.7.4.16
   ATP + Thiamine phosphate <=> ADP + TPP  (cytosol)

4. ATP:thiamin pyrophosphotransferase, EC 2.7.4.15, 2.7.6.2
   ATP + TPP <=> ADP + Thiamin triphosphate  (cytosol)

5. thiamin phosphatase, extracellular, EC 3.1.3.-, 3.1.3.2
   H2O + Thiamine phosphate => Phosphate + H+ + Thiamin  (cytosol)

6. ATP:thiamin pyrophosphotransferase, EC 2.7.6.2
   ATP + Thiamin => AMP + TPP  (cytosol)

7. Thiamin hydrolase, EC 3.5.99.2
   H2O + Thiamin => H+ + Toxopyrimidine + 4-Methyl-5--2-hydroxyethyl-thiazole  (cytosol)

8. ATP:4-amino-5-hydroxymethyl-2-methylpyrimidine 5-phosphotransferase, EC 2.7.1.49
   ATP + Toxopyrimidine => ADP + 4-Amino-5-phosphomethyl-2-methylpyrimidine  (cytosol)

9. ATP:4-amino-2-methyl-5-phosphomethylpyrimidine phosphotransferase, EC 2.7.4.7
   ATP + 4-Amino-5-phosphomethyl-2-methylpyrimidine <=> ADP + 4-Amino-2-methyl-5-diphosphomethylpyrimidine  (cytosol)

10. 2-Methyl-4-amino-5-hydroxymethylpyrimidine-diphosphate:4-methyl-5-, EC 2.5.1.3
   H+ + 4-Methyl-5--2-phosphoethyl-thiazole + 4-Amino-2-methyl-5-diphosphomethylpyrimidine <=> PPi + Thiamine phosphate  (cytosol)